# Propanoate metabolism - Acinetobacter gyllenbergii
KEGG pathway agyl00640
Organism: Acinetobacter gyllenbergii (Prokaryotes > Bacteria > other Gammaproteobacteria > Acinetobacter)
Projected from a reference pathway through KEGG orthologs, so not all of it need apply to this organism.
Class: Metabolism > Carbohydrate metabolism

[Methylcitrate cycle (module M00982, complete in this genome)]
(1) Oxaloacetate + Propanoyl-CoA <=> 2-Methylcitrate. 2-Methylcitrate + CoA <=> Propanoyl-CoA + Oxaloacetate + H2O (R00931, EC 2.3.3.5). Catalysed by 2-methylcitrate synthase: prpC (FPL18_06510).
(2) 2-Methylcitrate => 2-Methyl-trans-aconitate. 2-Methylcitrate <=> 2-Methyl-trans-aconitate + H2O (R11263, EC 4.2.1.117). Catalysed by 2-methylcitrate dehydratase (2-methyl-trans-aconitate forming): acnD (FPL18_06505).
(3) 2-Methyl-trans-aconitate <=> (Z)-But-2-ene-1,2,3-tricarboxylate (R11264, EC 5.3.3.-). Catalysed by 2-methylaconitate isomerase: prpF (FPL18_11045).
(4) (Z)-But-2-ene-1,2,3-tricarboxylate <=> (2S,3R)-3-Hydroxybutane-1,2,3-tricarboxylate. (2S,3R)-3-Hydroxybutane-1,2,3-tricarboxylate <=> (Z)-But-2-ene-1,2,3-tricarboxylate + H2O (R04425, EC 4.2.1.99). Catalysed by aconitate hydratase 2 / 2-methylisocitrate dehydratase: FPL18_18195; aconitate hydratase A / 2-methylisocitrate dehydratase: acnA (FPL18_03920).
(5) (2S,3R)-3-Hydroxybutane-1,2,3-tricarboxylate <=> Succinate. (2S,3R)-3-Hydroxybutane-1,2,3-tricarboxylate <=> Pyruvate + Succinate (R00409, EC 4.1.3.30). Catalysed by isocitrate/methylisocitrate lyase: FPL18_12895; methylisocitrate lyase: prpB (FPL18_06515).
(6) Succinate => Fumarate. Quinone + Succinate <=> Hydroquinone + Fumarate (R02164, EC 1.3.5.1). Catalysed by succinate dehydrogenase flavoprotein subunit: FPL18_11420; succinate dehydrogenase iron-sulfur subunit: FPL18_11425; succinate dehydrogenase cytochrome b subunit: sdhC (FPL18_11410); succinate dehydrogenase membrane anchor subunit: sdhD (FPL18_11415).
(7) Fumarate => (S)-Malate. (S)-Malate <=> Fumarate + H2O (R01082, EC 4.2.1.2). Catalysed by fumarate hydratase, class I: FPL18_09595; fumarate hydratase, class II: fumC (FPL18_15560).
(8) (S)-Malate => Oxaloacetate. (S)-Malate + NAD+ <=> Oxaloacetate + NADH + H+ (R00342, EC 1.1.1.37). Catalysed by malate dehydrogenase: FPL18_04345. Alternatively: (S)-Malate + Quinone <=> Oxaloacetate + Hydroquinone (R00361, EC 1.1.5.4). Catalysed by malate dehydrogenase (quinone): mqo (FPL18_03205).

[Dimethylsulfoniopropionate (DMSP) degradation, cleavage pathway, DMSP => acetyl-CoA (module M00991, partly present)]
(1) S,S-Dimethyl-beta-propiothetin => Dimethyl sulfide + 3-Hydroxypropanoate. Reaction R13452. No gene is listed for this step.
(2) 3-Hydroxypropanoate <=> 3-Oxopropanoate (R13457). Catalysed by 3-hydroxypropionate dehydrogenase: FPL18_15170.
(3) 3-Oxopropanoate => Acetyl-CoA. 3-Oxopropanoate + CoA + NAD+ <=> Acetyl-CoA + CO2 + NADH + H+ (R00705, EC 1.2.1.18, 1.2.1.27). Catalysed by malonate-semialdehyde dehydrogenase (acetylating) / methylmalonate-semialdehyde dehydrogenase: FPL18_06315, FPL18_13800, FPL18_15165. Alternatively: 3-Oxopropanoate + CoA + NADP+ <=> Acetyl-CoA + CO2 + NADPH + H+ (R00706, EC 1.2.1.18). Catalysed by malonate-semialdehyde dehydrogenase (acetylating) / methylmalonate-semialdehyde dehydrogenase: FPL18_06315, FPL18_13800, FPL18_15165.

[Further reactions]
  Propanoyl-CoA <=> Propenoyl-CoA. Electron-transferring flavoprotein + Propanoyl-CoA <=> Reduced electron-transferring flavoprotein + Propenoyl-CoA (R04432, EC 1.3.8.1). Catalysed by butyryl-CoA dehydrogenase: FPL18_06300.
  Propenoyl-CoA <=> 3-Hydroxypropionyl-CoA. 3-Hydroxypropionyl-CoA <=> Propenoyl-CoA + H2O (R03045, EC 4.2.1.17). Catalysed by enoyl-CoA hydratase: FPL18_06295, FPL18_15765; 3-hydroxyacyl-CoA dehydrogenase / enoyl-CoA hydratase / 3-hydroxybutyryl-CoA epimerase: FPL18_10470; 3-hydroxyacyl-CoA dehydrogenase / enoyl-CoA hydratase / 3-hydroxybutyryl-CoA epimerase / enoyl-CoA isomerase: fadB (FPL18_05230).
  Propanoyl-CoA => (S)-Methylmalonyl-CoA. ATP + Propanoyl-CoA + HCO3- <=> ADP + Orthophosphate + (S)-Methylmalonyl-CoA (R01859, EC 6.4.1.3). Catalysed by acetyl-CoA/propionyl-CoA/long-chain acyl-CoA carboxylase, biotin carboxylase, biotin carboxyl carrier protein: FPL18_13110.
  Propanoyl-CoA <=> Propionyladenylate. Propionyladenylate + CoA <=> AMP + Propanoyl-CoA (R00926, EC 6.2.1.1). Catalysed by acetyl-CoA synthetase: FPL18_06305, acs (FPL18_07920).
  Propionyladenylate <=> Propanoate. ATP + Propanoate <=> Diphosphate + Propionyladenylate (R01354, EC 6.2.1.1). Catalysed by acetyl-CoA synthetase: FPL18_06305, acs.
  Propanoyl phosphate <=> Propanoyl-CoA. Propanoyl-CoA + Orthophosphate <=> Propanoyl phosphate + CoA (R00921, EC 2.3.1.8). Catalysed by phosphate acetyltransferase: FPL18_09615.
  Enzyme N6-(dihydrolipoyl)lysine => Enzyme N6-(lipoyl)lysine. Enzyme N6-(dihydrolipoyl)lysine + NAD+ <=> Enzyme N6-(lipoyl)lysine + NADH + H+ (R07618, EC 1.8.1.4). Catalysed by dihydrolipoyl dehydrogenase: lpdA (FPL18_11445).
  Propanoate <=> Propanoyl phosphate. ATP + Propanoate <=> ADP + Propanoyl phosphate (R01353, EC 2.7.2.1). Catalysed by acetate kinase: FPL18_09620.
  3-Oxopropanoate <=> beta-Alanine. L-Alanine + 3-Oxopropanoate <=> Pyruvate + beta-Alanine (R00907, EC 2.6.1.18). Catalysed by beta-alanine--pyruvate transaminase: FPL18_13795.
  beta-Alanine <=> 3-Oxopropanoate. beta-Alanine + 2-Oxoglutarate <=> 3-Oxopropanoate + L-Glutamate (R00908, EC 2.6.1.19). Catalysed by 4-aminobutyrate aminotransferase: FPL18_13825.
  Acetyl-CoA => Malonyl-CoA. ATP + Acetyl-CoA + HCO3- <=> ADP + Orthophosphate + Malonyl-CoA (R00742, EC 6.4.1.2). Catalysed by acetyl-CoA carboxylase, biotin carboxylase subunit: accC (FPL18_15275); acetyl-CoA carboxylase carboxyl transferase subunit alpha: FPL18_03610; acetyl-CoA carboxylase carboxyl transferase subunit beta: FPL18_10390; acetyl-CoA carboxylase biotin carboxyl carrier protein: accB (FPL18_15280); acetyl-CoA/propionyl-CoA/long-chain acyl-CoA carboxylase, biotin carboxylase, biotin carboxyl carrier protein: FPL18_13110.
  (S)-Methylmalonate semialdehyde => Propanoyl-CoA. (S)-Methylmalonate semialdehyde + CoA + NAD+ <=> Propanoyl-CoA + CO2 + NADH + H+ (R00935, EC 1.2.1.27). Catalysed by malonate-semialdehyde dehydrogenase (acetylating) / methylmalonate-semialdehyde dehydrogenase: FPL18_06315, FPL18_13800, FPL18_15165.
  Succinate <=> Succinyl-CoA. ATP + Succinate + CoA <=> ADP + Orthophosphate + Succinyl-CoA (R00405, EC 6.2.1.5). Catalysed by succinyl-CoA synthetase alpha subunit: sucD (FPL18_11455); succinyl-CoA synthetase beta subunit: sucC (FPL18_11450).

[Compounds on the reference map, across all species]
Acetyl-CoA; Succinate; Thiamin diphosphate; Malonyl-CoA; Succinyl-CoA; beta-Alanine; Propanoyl-CoA; 2-Oxobutanoate; Glycerone phosphate; Propanoate; (S)-Lactate; 3-Oxopropanoate; (S)-Lactaldehyde; Propanal; Acrylic acid; Methylglyoxal; Propane-1,2-diol; (S)-Methylmalonyl-CoA; Propynoate; Lactoyl-CoA; Propenoyl-CoA; 3-Hydroxypropanoate; (R)-Methylmalonyl-CoA; Methylmalonate; 2-Methylcitrate; beta-Alanyl-CoA; Propanoyl phosphate; (Z)-But-2-ene-1,2,3-tricarboxylate; (2S,3R)-3-Hydroxybutane-1,2,3-tricarboxylate; Hydroxyacetone; 3-Hydroxypropionyl-CoA; Propane-1-ol; Propionyladenylate; 2-Hydroxybutanoic acid; 3-Oxopropionyl-CoA; (S)-Methylmalonate semialdehyde; Enzyme N6-(lipoyl)lysine; Enzyme N6-(dihydrolipoyl)lysine; 2-(alpha-Hydroxypropyl)thiamine diphosphate; Enzyme N6-(S-propyldihydrolipoyl)lysine; 2-Methyl-trans-aconitate

[Modules complete in this genome]
  Methylcitrate cycle (M00982)

[Related pathways]
  Glycolysis / Gluconeogenesis; Citrate cycle (TCA cycle); Glycine, serine and threonine metabolism; Cysteine and methionine metabolism; Valine, leucine and isoleucine degradation; beta-Alanine metabolism; Pyruvate metabolism; C5-Branched dibasic acid metabolism; Pantothenate and CoA biosynthesis
